One subsystem of Gut microbiome atlas model msp_0875, a genome-scale metabolic model of unclassified Bacteroides (metagenomic species pangenome msp_0875): 3 reactions.
The model file names no subsystems; reactions are grouped by the subsystem or pathway that their identifiers have in BiGG, VMH, KEGG or MetaCyc, so a group may be only a fragment of its pathway.

1. ATP:lipoate adenylyltransferase, EC 2.7.7.63
   ATP + H+ + Lipoate <=> PPi + Lipoyl-AMP  (cytosol)

2. rxn07585, EC 2.7.7.63
   Lipoyl-AMP + Apoprotein => AMP + H+ + Protein N6-(lipoyl)lysine  (cytosol)

3. protein N6-(octanoyl)lysine:sulfur sulfurtransferase, EC 2.8.1.8
   2 S-Adenosyl-L-methionine + 2 S + Protein N6-(octanoyl)lysine => 2 L-Methionine + 2 5'-Deoxyadenosine + Protein N6-(lipoyl)lysine  (cytosol)

Subsystem: Lipoic acid metabolism